A KEGG organism pathway
Organism: Mesorhizobium onobrychidis (Prokaryotes > Bacteria > Alphaproteobacteria > Mesorhizobium)
Derived from the reference map by orthology, which does not show that the pathway is active here.

[Reaction sequence 1]
1. 5-Phospho-alpha-D-ribose 1-diphosphate + L-Glutamine => 5-Phosphoribosylamine. 5-Phosphoribosylamine + Diphosphate + L-Glutamate <=> L-Glutamine + 5-Phospho-alpha-D-ribose 1-diphosphate + H2O (R01072, EC 2.4.2.14). Catalysed by amidophosphoribosyltransferase: IHQ72_25895.
2. 5-Phosphoribosylamine => 5'-Phosphoribosylglycinamide. ATP + 5-Phosphoribosylamine + Glycine <=> ADP + Orthophosphate + 5'-Phosphoribosylglycinamide (R04144, EC 6.3.4.13). Catalysed by phosphoribosylamine---glycine ligase: purD (IHQ72_29820).
3. 5'-Phosphoribosylglycinamide => 5'-Phosphoribosyl-N-formylglycinamide. 10-Formyltetrahydrofolate + 5'-Phosphoribosylglycinamide <=> Tetrahydrofolate + 5'-Phosphoribosyl-N-formylglycinamide (R04325, EC 2.1.2.2). Catalysed by phosphoribosylglycinamide formyltransferase 1: IHQ72_25510.
4. 5'-Phosphoribosyl-N-formylglycinamide => 2-(Formamido)-N1-(5'-phosphoribosyl)acetamidine. ATP + 5'-Phosphoribosyl-N-formylglycinamide + L-Glutamine + H2O <=> ADP + Orthophosphate + 2-(Formamido)-N1-(5'-phosphoribosyl)acetamidine + L-Glutamate (R04463, EC 6.3.5.3). Catalysed by phosphoribosylformylglycinamidine synthase subunit PurS: purS (IHQ72_23410); phosphoribosylformylglycinamidine synthase subunit PurQ / glutaminase: purQ (IHQ72_23420); phosphoribosylformylglycinamidine synthase subunit PurL: purL (IHQ72_23440).
5. 2-(Formamido)-N1-(5'-phosphoribosyl)acetamidine => Aminoimidazole ribotide. ATP + 2-(Formamido)-N1-(5'-phosphoribosyl)acetamidine <=> ADP + Orthophosphate + Aminoimidazole ribotide (R04208, EC 6.3.3.1). Catalysed by phosphoribosylformylglycinamidine cyclo-ligase: IHQ72_25505.
6. Aminoimidazole ribotide => 5-Carboxyamino-1-(5-phospho-D-ribosyl)imidazole. ATP + Aminoimidazole ribotide + HCO3- <=> ADP + Orthophosphate + 5-Carboxyamino-1-(5-phospho-D-ribosyl)imidazole (R07404, EC 6.3.4.18). Catalysed by 5-(carboxyamino)imidazole ribonucleotide synthase: IHQ72_06330.
7. 5-Carboxyamino-1-(5-phospho-D-ribosyl)imidazole <=> 1-(5-Phospho-D-ribosyl)-5-amino-4-imidazolecarboxylate (R07405, EC 5.4.99.18). Catalysed by 5-(carboxyamino)imidazole ribonucleotide mutase: purE (IHQ72_06335).
8. 1-(5-Phospho-D-ribosyl)-5-amino-4-imidazolecarboxylate <=> 1-(5'-Phosphoribosyl)-5-amino-4-(N-succinocarboxamide)-imidazole. ATP + 1-(5-Phospho-D-ribosyl)-5-amino-4-imidazolecarboxylate + L-Aspartate <=> ADP + Orthophosphate + 1-(5'-Phosphoribosyl)-5-amino-4-(N-succinocarboxamide)-imidazole (R04591, EC 6.3.2.6). Catalysed by phosphoribosylaminoimidazole-succinocarboxamide synthase: IHQ72_23405.
9. 1-(5'-Phosphoribosyl)-5-amino-4-(N-succinocarboxamide)-imidazole <=> 1-(5'-Phosphoribosyl)-5-amino-4-imidazolecarboxamide. 1-(5'-Phosphoribosyl)-5-amino-4-(N-succinocarboxamide)-imidazole <=> Fumarate + 1-(5'-Phosphoribosyl)-5-amino-4-imidazolecarboxamide (R04559, EC 4.3.2.2). Catalysed by adenylosuccinate lyase: IHQ72_23380.
10. 1-(5'-Phosphoribosyl)-5-amino-4-imidazolecarboxamide => 1-(5'-Phosphoribosyl)-5-formamido-4-imidazolecarboxamide. 10-Formyltetrahydrofolate + 1-(5'-Phosphoribosyl)-5-amino-4-imidazolecarboxamide <=> Tetrahydrofolate + 1-(5'-Phosphoribosyl)-5-formamido-4-imidazolecarboxamide (R04560, EC 2.1.2.3). Catalysed by phosphoribosylaminoimidazolecarboxamide formyltransferase / IMP cyclohydrolase: purH (IHQ72_05310).
11. 1-(5'-Phosphoribosyl)-5-formamido-4-imidazolecarboxamide <=> IMP. IMP + H2O <=> 1-(5'-Phosphoribosyl)-5-formamido-4-imidazolecarboxamide (R01127, EC 3.5.4.10). Catalysed by phosphoribosylaminoimidazolecarboxamide formyltransferase / IMP cyclohydrolase: purH.

[Reaction sequence 2 (genes listed for only part of it)]
1. AMP => IMP. Reaction R00181. No gene is listed for this step.
2. IMP => Inosine. IMP + H2O <=> Inosine + Orthophosphate (R01126, EC 3.1.3.5). Catalysed by 5'/3'-nucleotidase: surE (IHQ72_19280); 5'-nucleotidase / UDP-sugar diphosphatase: IHQ72_10280.
3. From the substrate of step 1: AMP => Adenosine. AMP + H2O <=> Adenosine + Orthophosphate (R00183, EC 3.1.3.5). Catalysed by 5'/3'-nucleotidase: surE; 5'-nucleotidase / UDP-sugar diphosphatase: IHQ72_10280.
4. Adenosine => Inosine. Adenosine + H2O <=> Inosine + Ammonia (R01560, EC 3.5.4.4). Catalysed by adenosine deaminase: IHQ72_09800; purine-nucleoside/S-methyl-5'-thioadenosine phosphorylase / adenosine deaminase: pgeF (IHQ72_11935).
5. Inosine <=> Hypoxanthine. Inosine + Orthophosphate <=> Hypoxanthine + alpha-D-Ribose 1-phosphate (R01863, EC 2.4.2.1). Catalysed by purine-nucleoside phosphorylase: IHQ72_09780; purine-nucleoside phosphorylase: IHQ72_20205; purine-nucleoside/S-methyl-5'-thioadenosine phosphorylase / adenosine deaminase: pgeF.
6. Hypoxanthine => Xanthine. Hypoxanthine + NAD+ + H2O <=> Xanthine + NADH + H+ (R01768, EC 1.17.1.4). Catalysed by xanthine dehydrogenase YagR molybdenum-binding subunit: IHQ72_15135, IHQ72_29340, IHQ72_30685; xanthine dehydrogenase YagS FAD-binding subunit: IHQ72_15130, IHQ72_29345, IHQ72_30680; xanthine dehydrogenase small subunit: xdhA (IHQ72_01360); xanthine dehydrogenase large subunit: xdhB (IHQ72_01355); xanthine dehydrogenase YagT iron-sulfur-binding subunit: IHQ72_15125, paoA (IHQ72_29350), IHQ72_30675.
7. Xanthine => Urate. Xanthine + NAD+ + H2O <=> Urate + NADH + H+ (R02103, EC 1.17.1.4). Catalysed by xanthine dehydrogenase YagR molybdenum-binding subunit: IHQ72_15135, IHQ72_29340, IHQ72_30685; xanthine dehydrogenase YagS FAD-binding subunit: IHQ72_15130, IHQ72_29345, IHQ72_30680; xanthine dehydrogenase small subunit: xdhA; xanthine dehydrogenase large subunit: xdhB; xanthine dehydrogenase YagT iron-sulfur-binding subunit: IHQ72_15125, paoA, IHQ72_30675.

[Reaction sequence 3]
1. IMP => Xanthosine 5'-phosphate. IMP + NAD+ + H2O <=> Xanthosine 5'-phosphate + NADH + H+ (R01130, EC 1.1.1.205). Catalysed by IMP dehydrogenase: guaB (IHQ72_24550).
2. Xanthosine 5'-phosphate => GMP. ATP + Xanthosine 5'-phosphate + Ammonia <=> AMP + Diphosphate + GMP (R01230, EC 6.3.5.2). Catalysed by GMP synthase (glutamine-hydrolysing): IHQ72_04740, guaA (IHQ72_08900). Alternatively: ATP + Xanthosine 5'-phosphate + L-Glutamine + H2O <=> AMP + Diphosphate + GMP + L-Glutamate (R01231, EC 6.3.5.2). Catalysed by GMP synthase (glutamine-hydrolysing): IHQ72_04740, guaA.
3. GMP <=> GDP. ATP + GMP <=> ADP + GDP (R00332, EC 2.7.4.8). Catalysed by guanylate kinase: gmk (IHQ72_25810).
4. GDP <=> GTP. ATP + GDP <=> ADP + GTP (R00330, EC 2.7.4.6). Catalysed by nucleoside-diphosphate kinase: ndk (IHQ72_25610).

[Reaction sequence 4]
1. IMP => N6-(1,2-Dicarboxyethyl)-AMP. GTP + IMP + L-Aspartate <=> GDP + Orthophosphate + N6-(1,2-Dicarboxyethyl)-AMP (R01135, EC 6.3.4.4). Catalysed by adenylosuccinate synthase: IHQ72_06115.
2. N6-(1,2-Dicarboxyethyl)-AMP => AMP. N6-(1,2-Dicarboxyethyl)-AMP <=> Fumarate + AMP (R01083, EC 4.3.2.2). Catalysed by adenylosuccinate lyase: IHQ72_23380.
3. AMP <=> ADP. ATP + AMP <=> 2 ADP (R00127, EC 2.7.4.3). Catalysed by adenylate kinase: IHQ72_22390.
4. ADP <=> ATP. ATP + NDP <=> ADP + Nucleoside triphosphate (R00331, EC 2.7.4.6). Catalysed by nucleoside-diphosphate kinase: ndk.

[Reaction sequence 5]
1. GMP => Guanosine. GMP + H2O <=> Guanosine + Orthophosphate (R01227, EC 3.1.3.5). Catalysed by 5'/3'-nucleotidase: surE; 5'-nucleotidase / UDP-sugar diphosphatase: IHQ72_10280.
2. Guanosine <=> Guanine. Guanosine + Orthophosphate <=> Guanine + alpha-D-Ribose 1-phosphate (R02147, EC 2.4.2.1). Catalysed by purine-nucleoside phosphorylase: IHQ72_09780; purine-nucleoside phosphorylase: IHQ72_20205; purine-nucleoside/S-methyl-5'-thioadenosine phosphorylase / adenosine deaminase: pgeF.
3. Guanine => Xanthine. Guanine + H2O <=> Xanthine + Ammonia (R01676, EC 3.5.4.3). Catalysed by guanine deaminase: guaD (IHQ72_01320).
4. Xanthine => Urate. Reaction R02103 (IHQ72_15135, IHQ72_29340, IHQ72_30685, IHQ72_15130, IHQ72_29345, IHQ72_30680, xdhA, xdhB, IHQ72_15125, paoA, IHQ72_30675), as in step 7 of reaction sequence 2.

[Reaction sequence 6]
1. ADP => dADP. dADP + Thioredoxin disulfide + H2O <=> Thioredoxin + ADP (R02017, EC 1.17.4.1). Catalysed by ribonucleoside-diphosphate reductase alpha chain: IHQ72_23225.
2. dADP <=> dATP. ATP + dADP <=> ADP + dATP (R01137, EC 2.7.4.6). Catalysed by nucleoside-diphosphate kinase: ndk.
3. New starting compound: GDP => dGDP. dGDP + Thioredoxin disulfide + H2O <=> GDP + Thioredoxin (R02019, EC 1.17.4.1). Catalysed by ribonucleoside-diphosphate reductase alpha chain: IHQ72_23225.
4. dGDP <=> dGTP. ATP + dGDP <=> ADP + dGTP (R01857, EC 2.7.4.6). Catalysed by nucleoside-diphosphate kinase: ndk.
5. New starting compound: CDP => dCDP. dCDP + Thioredoxin disulfide + H2O <=> Thioredoxin + CDP (R02024, EC 1.17.4.1). Catalysed by ribonucleoside-diphosphate reductase alpha chain: IHQ72_23225.
6. dCDP => dCTP. ATP + dCDP <=> ADP + dCTP (R02326, EC 2.7.4.6). Catalysed by nucleoside-diphosphate kinase: ndk.
7. New starting compound: UDP => dUDP. dUDP + Thioredoxin disulfide + H2O <=> Thioredoxin + UDP (R02018, EC 1.17.4.1). Catalysed by ribonucleoside-diphosphate reductase alpha chain: IHQ72_23225.
8. dUDP => dUTP. ATP + dUDP <=> ADP + dUTP (R02331, EC 2.7.4.6). Catalysed by nucleoside-diphosphate kinase: ndk.

[Further reactions]
5-Hydroxyisourate => 5-Hydroxy-2-oxo-4-ureido-2,5-dihydro-1H-imidazole-5-carboxylate. 5-Hydroxyisourate + H2O <=> 5-Hydroxy-2-oxo-4-ureido-2,5-dihydro-1H-imidazole-5-carboxylate (R06601, EC 3.5.2.17). Catalysed by 5-hydroxyisourate hydrolase: uraH (IHQ72_01365).
(S)-Allantoin <=> Allantoate. (S)-Allantoin + H2O <=> Allantoate (R02425, EC 3.5.2.5). Catalysed by allantoinase: puuE (IHQ72_01370).
D-Ribose 5-phosphate => 5-Phospho-alpha-D-ribose 1-diphosphate. ATP + D-Ribose 5-phosphate <=> AMP + 5-Phospho-alpha-D-ribose 1-diphosphate (R01049, EC 2.7.6.1). Catalysed by ribose-phosphate pyrophosphokinase: IHQ72_11920.
1-(5'-Phosphoribosyl)-5-amino-4-imidazolecarboxamide <=> 5-Amino-4-imidazolecarboxyamide. 1-(5'-Phosphoribosyl)-5-amino-4-imidazolecarboxamide + Diphosphate <=> 5-Amino-4-imidazolecarboxyamide + 5-Phospho-alpha-D-ribose 1-diphosphate (R04378, EC 2.4.2.7). Catalysed by adenine phosphoribosyltransferase: IHQ72_11835.
AMP => Adenine. AMP + H2O <=> Adenine + D-Ribose 5-phosphate (R00182, EC 3.2.2.4). Catalysed by AMP nucleosidase: IHQ72_26330.
Adenine => Hypoxanthine. Adenine + H2O <=> Hypoxanthine + Ammonia (R01244, EC 3.5.4.2). Catalysed by adenine deaminase: ade (IHQ72_23145).
Hypoxanthine => IMP. IMP + Diphosphate <=> Hypoxanthine + 5-Phospho-alpha-D-ribose 1-diphosphate (R01132, EC 2.4.2.8). Catalysed by hypoxanthine phosphoribosyltransferase: hpt (IHQ72_07415).
Adenine <=> Deoxyadenosine. Deoxyadenosine + Orthophosphate <=> Adenine + 2-Deoxy-D-ribose 1-phosphate (R02557, EC 2.4.2.1). Catalysed by purine-nucleoside phosphorylase: IHQ72_09780; purine-nucleoside phosphorylase: IHQ72_20205.
dAMP <=> dADP. ATP + dAMP <=> ADP + dADP (R01547, EC 2.7.4.3). Catalysed by adenylate kinase: IHQ72_22390.
dAMP <=> Deoxyadenosine. dAMP + H2O <=> Deoxyadenosine + Orthophosphate (R02088, EC 3.1.3.5, 3.1.3.89). Catalysed by 5'/3'-nucleotidase: surE; 5'-nucleotidase: IHQ72_26070; 5'-nucleotidase / UDP-sugar diphosphatase: IHQ72_10280.
Deoxyadenosine => Deoxyinosine. Deoxyadenosine + H2O <=> Deoxyinosine + Ammonia (R02556, EC 3.5.4.4). Catalysed by adenosine deaminase: IHQ72_09800.
Deoxyinosine <=> Hypoxanthine. Deoxyinosine + Orthophosphate <=> Hypoxanthine + 2-Deoxy-D-ribose 1-phosphate (R02748, EC 2.4.2.1). Catalysed by purine-nucleoside phosphorylase: IHQ72_09780; purine-nucleoside phosphorylase: IHQ72_20205.
AMP <=> Adenine. AMP + Diphosphate <=> Adenine + 5-Phospho-alpha-D-ribose 1-diphosphate (R00190, EC 2.4.2.7). Catalysed by adenine phosphoribosyltransferase: IHQ72_11835.
Adenosine <=> Adenine. Adenosine + Orthophosphate <=> Adenine + alpha-D-Ribose 1-phosphate (R01561, EC 2.4.2.1). Catalysed by purine-nucleoside phosphorylase: IHQ72_09780; purine-nucleoside phosphorylase: IHQ72_20205; purine-nucleoside/S-methyl-5'-thioadenosine phosphorylase / adenosine deaminase: pgeF.
Xanthine => Xanthosine 5'-phosphate. Xanthosine 5'-phosphate + Diphosphate <=> Xanthine + 5-Phospho-alpha-D-ribose 1-diphosphate (R02142, EC 2.4.2.22, 2.4.2.8). Catalysed by hypoxanthine phosphoribosyltransferase: hpt; xanthine phosphoribosyltransferase: gpt (IHQ72_23215).
Xanthosine 5'-phosphate => Xanthosine. Xanthosine 5'-phosphate + H2O <=> Xanthosine + Orthophosphate (R02719, EC 3.1.3.5). Catalysed by 5'/3'-nucleotidase: surE; 5'-nucleotidase / UDP-sugar diphosphatase: IHQ72_10280.
Xanthosine <=> Xanthine. Xanthosine + Orthophosphate <=> Xanthine + alpha-D-Ribose 1-phosphate (R02297, EC 2.4.2.1). Catalysed by purine-nucleoside phosphorylase: IHQ72_09780; purine-nucleoside phosphorylase: IHQ72_20205.
(S)-Allantoin <=> (R)(-)-Allantoin (R03925, EC 5.1.99.3). Catalysed by allantoin racemase: IHQ72_15035, IHQ72_30875.
(S)-Ureidoglycine => (S)-Ureidoglycolate. (S)-Ureidoglycine + H2O <=> (S)-Ureidoglycolate + Ammonia (R05554, EC 3.5.3.26). Catalysed by (S)-ureidoglycine aminohydrolase: IHQ72_01375.
(S)-Ureidoglycolate <=> Urea + Glyoxylate. (S)-Ureidoglycolate <=> Glyoxylate + Urea (R00776, EC 4.3.2.3). Catalysed by ureidoglycolate lyase: IHQ72_01380.
Urea => HCO3- + Ammonia. Urea + 2 H2O <=> HCO3- + 2 Ammonia (R13420, EC 3.5.1.5). Catalysed by urease subunit alpha: ureC (IHQ72_02700); urease subunit beta: IHQ72_02715; urease subunit gamma: IHQ72_02725.
ATP => AMP. ATP + H2O <=> AMP + Diphosphate (R00087, EC 3.6.1.9). Catalysed by nucleoside triphosphate diphosphatase: mazG (IHQ72_22070).
ATP => 3',5'-Cyclic AMP. ATP <=> 3',5'-Cyclic AMP + Diphosphate (R00089, EC 4.6.1.1). Catalysed by adenylate cyclase: IHQ72_02145, IHQ72_02845, IHQ72_03705, IHQ72_07550, IHQ72_10965, IHQ72_12140, IHQ72_12750, IHQ72_15230, IHQ72_16355, IHQ72_20105, IHQ72_21630, IHQ72_23630, IHQ72_24015, IHQ72_24040, IHQ72_29285, IHQ72_31300.
Guanine => GMP. GMP + Diphosphate <=> Guanine + 5-Phospho-alpha-D-ribose 1-diphosphate (R01229, EC 2.4.2.22, 2.4.2.8). Catalysed by hypoxanthine phosphoribosyltransferase: hpt; xanthine phosphoribosyltransferase: gpt.
dGTP => dGMP. dGTP + H2O <=> dGMP + Diphosphate (R01855, EC 3.6.1.-). Catalysed by XTP/dITP diphosphohydrolase: rdgB (IHQ72_03505).
dGMP <=> Deoxyguanosine. dGMP + H2O <=> Deoxyguanosine + Orthophosphate (R01968, EC 3.1.3.5, 3.1.3.89). Catalysed by 5'/3'-nucleotidase: surE; 5'-nucleotidase: IHQ72_26070; 5'-nucleotidase / UDP-sugar diphosphatase: IHQ72_10280.
dGMP <=> dGDP. ATP + dGMP <=> ADP + dGDP (R02090, EC 2.7.4.8). Catalysed by guanylate kinase: gmk.
N6-Succino-2-amino-2'-deoxyadenylate => dZMP. N6-Succino-2-amino-2'-deoxyadenylate <=> dZMP + Fumarate (R12851, EC 4.3.2.2). Catalysed by adenylosuccinate lyase: IHQ72_23380.
dZMP => dZDP. dZMP + ATP <=> dZDP + ADP (R12852, EC 2.7.4.8). Catalysed by guanylate kinase: gmk.
dZDP => dZTP. dZDP + ATP <=> dZTP + ADP (R12853, EC 2.7.4.6). Catalysed by nucleoside-diphosphate kinase: ndk.
Deoxyguanosine <=> Guanine. Deoxyguanosine + Orthophosphate <=> Guanine + 2-Deoxy-D-ribose 1-phosphate (R01969, EC 2.4.2.1). Catalysed by purine-nucleoside phosphorylase: IHQ72_09780; purine-nucleoside phosphorylase: IHQ72_20205.
dGTP => Deoxyguanosine. dGTP + H2O <=> Deoxyguanosine + Triphosphate (R01856, EC 3.1.5.1). Catalysed by dGTPase: IHQ72_19225.
GTP => GMP. GTP + H2O <=> GMP + Diphosphate (R00426, EC 3.6.1.9). Catalysed by nucleoside triphosphate diphosphatase: mazG.
GTP => Guanosine 3'-diphosphate 5'-triphosphate. ATP + GTP <=> AMP + Guanosine 3'-diphosphate 5'-triphosphate (R00429, EC 2.7.6.5). Catalysed by GTP diphosphokinase / guanosine-3',5'-bis(diphosphate) 3'-diphosphatase: IHQ72_26180.
Guanosine 3'-diphosphate 5'-triphosphate <=> Guanosine 3',5'-bis(diphosphate). Guanosine 3'-diphosphate 5'-triphosphate + H2O <=> Guanosine 3',5'-bis(diphosphate) + Orthophosphate (R03409, EC 3.6.1.11, 3.6.1.40). Catalysed by exopolyphosphatase / guanosine-5'-triphosphate,3'-diphosphate pyrophosphatase: IHQ72_24565, ppx (IHQ72_25325).
Guanosine 3',5'-bis(diphosphate) <=> GDP. Guanosine 3',5'-bis(diphosphate) + H2O <=> GDP + Diphosphate (R00336, EC 3.1.7.2). Catalysed by GTP diphosphokinase / guanosine-3',5'-bis(diphosphate) 3'-diphosphatase: IHQ72_26180.
GTP => 3',5'-Cyclic GMP. GTP <=> 3',5'-Cyclic GMP + Diphosphate (R00434, EC 4.6.1.1). Catalysed by adenylate cyclase: IHQ72_02145, IHQ72_02845, IHQ72_03705, IHQ72_07550, IHQ72_10965, IHQ72_12140, IHQ72_12750, IHQ72_15230, IHQ72_16355, IHQ72_20105, IHQ72_21630, IHQ72_23630, IHQ72_24015, IHQ72_24040, IHQ72_29285, IHQ72_31300.
IDP <=> ITP. ATP + IDP <=> ADP + ITP (R00722, EC 2.7.4.6). Catalysed by nucleoside-diphosphate kinase: ndk.
ITP => IMP. ITP + H2O <=> IMP + Diphosphate (R00720, EC 3.6.1.66). Catalysed by XTP/dITP diphosphohydrolase: rdgB; nucleoside triphosphate diphosphatase: mazG.
alpha-D-Ribose 1-phosphate <=> D-Ribose 5-phosphate (R01057, EC 5.4.2.2, 5.4.2.7). Catalysed by phosphoglucomutase: IHQ72_28550; phosphopentomutase: IHQ72_35425; phosphomannomutase / phosphoglucomutase: IHQ72_26695.
XTP => Xanthosine 5'-phosphate. XTP + H2O <=> Xanthosine 5'-phosphate + Diphosphate (R02720, EC 3.6.1.66). Catalysed by XTP/dITP diphosphohydrolase: rdgB.
dIDP <=> dITP. ATP + dIDP <=> ADP + dITP (R03530, EC 2.7.4.6). Catalysed by nucleoside-diphosphate kinase: ndk.
dITP => 2'-Deoxyinosine 5'-phosphate. dITP + H2O <=> 2'-Deoxyinosine 5'-phosphate + Diphosphate (R03531, EC 3.6.1.66). Catalysed by XTP/dITP diphosphohydrolase: rdgB.
2',3'-Cyclic AMP => 3'-AMP. 2',3'-Cyclic AMP + H2O <=> 3'-AMP (R03537, EC 3.1.4.16). Catalysed by 2',3'-cyclic-nucleotide 2'-phosphodiesterase: IHQ72_05835.
3'-AMP => Adenosine. 3'-AMP + H2O <=> Adenosine + Orthophosphate (R01562, EC 3.1.3.6). Catalysed by 5'/3'-nucleotidase: surE.
2',3'-Cyclic GMP => Guanosine 3'-phosphate. 2',3'-Cyclic GMP + H2O <=> Guanosine 3'-phosphate (R05135, EC 3.1.4.16). Catalysed by 2',3'-cyclic-nucleotide 2'-phosphodiesterase: IHQ72_05835.
Guanosine 3'-phosphate => Guanosine. Guanosine 3'-phosphate + H2O <=> Guanosine + Orthophosphate (R02148, EC 3.1.3.6). Catalysed by 5'/3'-nucleotidase: surE.
Sulfate => Adenylyl sulfate. ATP + Sulfate <=> Diphosphate + Adenylyl sulfate (R00529, EC 2.7.7.4). Catalysed by bifunctional enzyme CysN/CysC: cysN (IHQ72_28615), cysN (IHQ72_34465); sulfate adenylyltransferase subunit 2: cysD (IHQ72_28620), cysD (IHQ72_34460).
Adenylyl sulfate => 3'-Phosphoadenylyl sulfate. ATP + Adenylyl sulfate <=> ADP + 3'-Phosphoadenylyl sulfate (R00509, EC 2.7.1.25). Catalysed by bifunctional enzyme CysN/CysC: cysN.

The pathway described above: Purine metabolism - Mesorhizobium onobrychidis
KEGG pathway moh00230
Class: Metabolism > Nucleotide metabolism

[Modules complete in this genome]
De novo purine biosynthesis, PRPP + glutamine => IMP (M00048)
Adenine ribonucleotide biosynthesis, IMP => ADP,ATP (M00049)
Guanine ribonucleotide biosynthesis, IMP => GDP,GTP (M00050)
PRPP biosynthesis, ribose-5P => PRPP (M00005)
Guanine ribonucleotide degradation, GMP => Urate (M00959)
Adenine ribonucleotide degradation, AMP => Urate (M00958)
